Pathway: Valine, leucine and isoleucine biosynthesis - Staphylococcus edaphicus
KEGG pathway seda00290
Organism: Staphylococcus edaphicus (Prokaryotes > Bacteria > Bacilli > Staphylococcus)
The steps and any description are KEGG's general ones. This genome's genes are matched to them by orthology.
Class: Metabolism > Amino acid metabolism

Valine/isoleucine biosynthesis, pyruvate => valine / 2-oxobutanoate => isoleucine (module M00019, complete in this genome):
1) Pyruvate => (S)-2-Acetolactate. (S)-2-Acetolactate + CO2 <=> 2 Pyruvate (R00226, EC 2.2.1.6). Catalysed by acetolactate synthase I/II/III large subunit: ilvB (MNY58_04415); acetolactate synthase I/III small subunit: ilvN (MNY58_04410).
2) (S)-2-Acetolactate <=> 3-Hydroxy-3-methyl-2-oxobutanoic acid (R05071, EC 1.1.1.86). Catalysed by ketol-acid reductoisomerase: ilvC (MNY58_04405).
3) 3-Hydroxy-3-methyl-2-oxobutanoic acid <=> (R)-2,3-Dihydroxy-3-methylbutanoate. (R)-2,3-Dihydroxy-3-methylbutanoate + NADP+ <=> 3-Hydroxy-3-methyl-2-oxobutanoic acid + NADPH + H+ (R04440, EC 1.1.1.86). Catalysed by ketol-acid reductoisomerase: ilvC.
  Alternative to steps 2-3: (S)-2-Acetolactate => (R)-2,3-Dihydroxy-3-methylbutanoate. (R)-2,3-Dihydroxy-3-methylbutanoate + NADP+ <=> (S)-2-Acetolactate + NADPH + H+ (R04439, EC 1.1.1.86). Catalysed by ketol-acid reductoisomerase: ilvC.
4) (R)-2,3-Dihydroxy-3-methylbutanoate => 3-Methyl-2-oxobutanoic acid. (R)-2,3-Dihydroxy-3-methylbutanoate <=> 3-Methyl-2-oxobutanoic acid + H2O (R04441, EC 4.2.1.9). Catalysed by dihydroxy-acid dehydratase: ilvD (MNY58_04420), ilvD (MNY58_12420).
5) 3-Methyl-2-oxobutanoic acid => L-Valine. L-Valine + 2-Oxoglutarate <=> 3-Methyl-2-oxobutanoic acid + L-Glutamate (R01214, EC 2.6.1.42). Catalysed by branched-chain amino acid aminotransferase: MNY58_11630.
6) New starting compound: 2-Oxobutanoate => (S)-2-Aceto-2-hydroxybutanoate. Pyruvate + 2-Oxobutanoate <=> (S)-2-Aceto-2-hydroxybutanoate + CO2 (R08648, EC 2.2.1.6). Catalysed by acetolactate synthase I/II/III large subunit: ilvB; acetolactate synthase I/III small subunit: ilvN.
7) (S)-2-Aceto-2-hydroxybutanoate <=> (R)-3-Hydroxy-3-methyl-2-oxopentanoate (R05069, EC 1.1.1.86). Catalysed by ketol-acid reductoisomerase: ilvC.
8) (R)-3-Hydroxy-3-methyl-2-oxopentanoate <=> (R)-2,3-Dihydroxy-3-methylpentanoate. (R)-2,3-Dihydroxy-3-methylpentanoate + NADP+ <=> (R)-3-Hydroxy-3-methyl-2-oxopentanoate + NADPH + H+ (R05068, EC 1.1.1.86). Catalysed by ketol-acid reductoisomerase: ilvC.
9) (R)-2,3-Dihydroxy-3-methylpentanoate => (S)-3-Methyl-2-oxopentanoic acid. (R)-2,3-Dihydroxy-3-methylpentanoate <=> (S)-3-Methyl-2-oxopentanoic acid + H2O (R05070, EC 4.2.1.9). Catalysed by dihydroxy-acid dehydratase: ilvD.
10) (S)-3-Methyl-2-oxopentanoic acid => L-Isoleucine. L-Isoleucine + 2-Oxoglutarate <=> (S)-3-Methyl-2-oxopentanoic acid + L-Glutamate (R02199, EC 2.6.1.42). Catalysed by branched-chain amino acid aminotransferase: MNY58_11630.

Leucine biosynthesis, 2-oxoisovalerate => 2-oxoisocaproate (module M00432, complete in this genome):
1) 3-Methyl-2-oxobutanoic acid + Acetyl-CoA => alpha-Isopropylmalate. alpha-Isopropylmalate + CoA <=> Acetyl-CoA + 3-Methyl-2-oxobutanoic acid + H2O (R01213, EC 2.3.3.13). Catalysed by 2-isopropylmalate synthase: MNY58_04400.
2) alpha-Isopropylmalate <=> (2R,3S)-3-Isopropylmalate. alpha-Isopropylmalate <=> 2-Isopropylmaleate + H2O (R03968, EC 4.2.1.33). Catalysed by 3-isopropylmalate/(R)-2-methylmalate dehydratase large subunit: leuC (MNY58_04390); 3-isopropylmalate/(R)-2-methylmalate dehydratase small subunit: leuD (MNY58_04385). Then: (2R,3S)-3-Isopropylmalate <=> 2-Isopropylmaleate + H2O (R04001, EC 4.2.1.33). Catalysed by 3-isopropylmalate/(R)-2-methylmalate dehydratase large subunit: leuC; 3-isopropylmalate/(R)-2-methylmalate dehydratase small subunit: leuD.
3) (2R,3S)-3-Isopropylmalate => 4-Methyl-2-oxopentanoate. (2R,3S)-3-Isopropylmalate + NAD+ <=> (2S)-2-Isopropyl-3-oxosuccinate + NADH + H+ (R04426, EC 1.1.1.85). Catalysed by 3-isopropylmalate dehydrogenase: leuB (MNY58_04395). Then: 4-Methyl-2-oxopentanoate + CO2 <=> (2S)-2-Isopropyl-3-oxosuccinate (R01652). Non-enzymatic.

Isoleucine biosynthesis, pyruvate => 2-oxobutanoate (module M00535, partly present):
1) Pyruvate => (R)-2-Methylmalate. Reaction R07399. No gene is listed for this step.
2) (R)-2-Methylmalate => 2-Methylmaleate. (R)-2-Methylmalate <=> 2-Methylmaleate + H2O (R03896, EC 4.2.1.35). Catalysed by 3-isopropylmalate/(R)-2-methylmalate dehydratase large subunit: leuC; 3-isopropylmalate/(R)-2-methylmalate dehydratase small subunit: leuD.
3) 2-Methylmaleate => D-erythro-3-Methylmalate. 2-Methylmaleate + H2O <=> D-erythro-3-Methylmalate (R03898, EC 4.2.1.35). Catalysed by 3-isopropylmalate/(R)-2-methylmalate dehydratase large subunit: leuC; 3-isopropylmalate/(R)-2-methylmalate dehydratase small subunit: leuD.
4) D-erythro-3-Methylmalate => 2-Oxobutanoate. 2-Oxobutanoate + CO2 + NADH + H+ <=> D-erythro-3-Methylmalate + NAD+ (R00994, EC 1.1.1.85). Catalysed by 3-isopropylmalate dehydrogenase: leuB.

Further reactions:
  L-Threonine => 2-Oxobutanoate. L-Threonine <=> 2-Oxobutanoate + Ammonia (R00996, EC 4.3.1.19). Catalysed by threonine dehydratase: ilvA (MNY58_04380).
  L-Leucine <=> 4-Methyl-2-oxopentanoate. L-Leucine + 2-Oxoglutarate <=> 4-Methyl-2-oxopentanoate + L-Glutamate (R01090, EC 2.6.1.42). Catalysed by branched-chain amino acid aminotransferase: MNY58_11630.

Modules complete in this genome:
  Valine/isoleucine biosynthesis, pyruvate => valine / 2-oxobutanoate => isoleucine (M00019)
  Isoleucine biosynthesis, threonine => 2-oxobutanoate => isoleucine (M00570)
  Leucine biosynthesis, 2-oxoisovalerate => 2-oxoisocaproate (M00432)
